Organism: Bombus impatiens. Proteins placed by automatic annotation (unreviewed entries).

Sub-pathway: 5-aminolevulinate from glycine
Step 1 of 1: 5-aminolevulinate synthase (EC 2.3.1.37). Genes: LOC100750046 (A0A6P3DV23)
  succinyl-CoA + glycine + H(+) = 5-aminolevulinate + CO2 + CoA [RHEA:12921]

Sub-pathway: coproporphyrinogen-III from 5-aminolevulinate
Step 1 of 4: porphobilinogen synthase (EC 4.2.1.24). Genes: LOC100740224 (A0A6P3UX45)
  2 5-aminolevulinate = porphobilinogen + 2 H2O + H(+) [RHEA:24064]
Step 3 of 4: uroporphyrinogen-III synthase (EC 4.2.1.75). Genes: LOC100741230 (A0A6P3E147)
  hydroxymethylbilane = uroporphyrinogen III + H2O [RHEA:18965]
Step 4 of 4: uroporphyrinogen decarboxylase (EC 4.1.1.37). Genes: LOC100744653 (A0A6P6F9K9)
  uroporphyrinogen III + 4 H(+) = coproporphyrinogen III + 4 CO2 [RHEA:19865]

Sub-pathway: protoporphyrin-IX from protoporphyrinogen-IX
Step 1 of 1: protoporphyrinogen oxidase (EC 1.3.3.4). Genes: LOC100748644 (A0A6P3DRL7)
  protoporphyrinogen IX + 3 O2 = protoporphyrin IX + 3 H2O2 [RHEA:25576]

Not placed at a step:
Other members. Genes: LOC100744759 (A0A6P3DLQ3), LOC100740439 (A0A6P3E303)

Pathway: protoporphyrin-IX biosynthesis (porphyrin-containing compound metabolism) in Bombus impatiens.
